CDP-diacylglycerol biosynthesis in Daphnia barbata

Class: Phospholipid metabolism. Proteins placed by automatic annotation (unreviewed entries).

Sub-pathway: CDP-diacylglycerol from sn-glycerol 3-phosphate
Step 3 of 3: phosphatidate cytidylyltransferase (EC 2.7.7.41). Genes: EOG090X04NQ (A0A4Y7LXK6), EOG090X06VP (A0A4Y7M0S5)
  a 1,2-diacyl-sn-glycero-3-phosphate + CTP + H(+) = a CDP-1,2-diacyl-sn-glycerol + diphosphate [RHEA:16229]
